Carbohydrate-active enzymes of one genome, by CAZy family (locus or protein name [GenBank protein]).
Glycoside Hydrolases (GH) in 53 proteins; GlycosylTransferases (GT) in 48 proteins; Polysaccharide Lyases (PL) in 7 proteins; Carbohydrate Esterases (CE) in 13 proteins; Auxiliary Activitys (AA) in 1 proteins; Carbohydrate-Binding Modules (CBM) in 25 proteins

GH1
  ACK2WG_01935 (BglC) [XLX15438.1]
  ACK2WG_19880 [XLX14936.1]
  ACK2WG_19990 (BglH) [XLX14950.1]
  ACK2WG_03300 [XLX15678.1]
  ACK2WG_20390 (BglA) [XLX15027.1]
GH3
  ACK2WG_01010 [XLX15277.1]
GH4
  ACK2WG_19610 (LicH) [XLX14883.1]
  ACK2WG_03935 (LplD) [XLX15790.1]
  ACK2WG_04430 (GlvA) [XLX15880.1]
  ACK2WG_15080 (MelA) [XLX14065.1]
GH5+CBM3
  ACK2WG_09680 [XLX16829.1]
GH11
  ACK2WG_10110 (XynA) [XLX13152.1]
  ACK2WG_09375 [XLX16778.1]
GH13
  ACK2WG_17520 (MalL) [XLX14494.1]
  ACK2WG_15725 [XLX14159.1]
  ACK2WG_04250 (TreC) [XLX15845.1]
  ACK2WG_01625 [XLX15383.1]
GH13+CBM26
  ACK2WG_01725 (AmyE) [XLX15400.1]
GH16
  ACK2WG_10130 (BglS) [XLX13154.1]
GH18
  ACK2WG_17245 [XLX14442.1]
  ACK2WG_07465 [XLX16412.1]
GH23
  ACK2WG_10310 [XLX13181.1]
  ACK2WG_06265 [XLX16188.1]
GH26
  ACK2WG_03320 [XLX15682.1]
GH32
  ACK2WG_19330 (SacA) [XLX14833.1]
  ACK2WG_10210 [XLX13167.1]
  ACK2WG_17475 (LevB) [XLX14486.1]
GH32+CBM66
  ACK2WG_13445 [XLX13761.1]
GH42
  ACK2WG_03910 [XLX15785.1]
  ACK2WG_17310 (GanA) [XLX14455.1]
GH43
  ACK2WG_14390 [XLX17040.1]
  ACK2WG_20020 (AbnB) [XLX14954.1]
GH43+CBM91
  ACK2WG_09355 (XynB) [XLX16774.1]
GH46
  ACK2WG_13355 (CsN) [XLX13746.1]
GH51
  ACK2WG_14345 (AbfA) [XLX13929.1]
  ACK2WG_14210 (AbfB) [XLX13904.1]
GH53
  ACK2WG_17305 [XLX14454.1]
GH65
  ACK2WG_17525 [XLX14495.1]
GH68
  ACK2WG_17470 (SacB) [XLX14485.1]
GH73
  ACK2WG_15615 (LytG) [XLX14142.1]
  ACK2WG_18160 [XLX14614.1]
GH105
  ACK2WG_14990 (RmgQ) [XLX17047.1]
  ACK2WG_03870 (YesR) [XLX15777.1]
GH126
  ACK2WG_02400 [XLX15526.1]
GH146
  ACK2WG_18340 [XLX14649.1]
GH171
  ACK2WG_01005 [XLX15276.1]
GHnc
  ACK2WG_12975 [XLX13686.1]
  ACK2WG_06865 [XLX16971.1]
GT1
  ACK2WG_10450 [XLX13208.1]
  ACK2WG_06605 [XLX16247.1]
  ACK2WG_03240 [XLX15667.1]
GT2
  ACK2WG_10650 [XLX13245.1]
  ACK2WG_07260 [XLX16372.1]
  ACK2WG_06990 [XLX16321.1]
  ACK2WG_04020 [XLX15805.1]
  ACK2WG_17390 [XLX14471.1]
  ACK2WG_19300 [XLX14827.1]
  ACK2WG_04630 [XLX15919.1]
  ACK2WG_17380 [XLX14469.1]
  ACK2WG_02415 [XLX15528.1]
  ACK2WG_18125 [XLX14607.1]
  ACK2WG_19265 (SpsA) [XLX14820.1]
  ACK2WG_18060 [XLX14596.1]
  ACK2WG_18025 (TuaG) [XLX14590.1]
  ACK2WG_17405 (EpsE) [XLX14473.1]
  ACK2WG_18120 [XLX14606.1]
  ACK2WG_07135 [XLX16348.1]
GT4
  ACK2WG_18045 (TuaC) [XLX14594.1]
  ACK2WG_11105 (BshA) [XLX13333.1]
  ACK2WG_18020 (TuaH) [XLX17076.1]
  ACK2WG_12385 [XLX13574.1]
  ACK2WG_18090 [XLX14601.1]
  ACK2WG_15375 [XLX14121.1]
  ACK2WG_17410 [XLX14474.1]
  ACK2WG_15390 (CotsA) [XLX14124.1]
  ACK2WG_18095 (fragment) [XLX14602.1]
GT5
  ACK2WG_15410 (GlgA) [XLX14128.1]
GT8
  ACK2WG_19535 [XLX14870.1]
GT26
  ACK2WG_18130 [XLX14608.1]
GT28
  ACK2WG_07240 [XLX16368.1]
  ACK2WG_08200 (MurG) [XLX16553.1]
  ACK2WG_10800 [XLX13275.1]
GT35
  ACK2WG_15405 (GlgP) [XLX14127.1]
GT51
  ACK2WG_11035 [XLX13320.1]
  ACK2WG_05520 [XLX16052.1]
  ACK2WG_19070 [XLX14784.1]
  ACK2WG_15845 [XLX14180.1]
GT119
  ACK2WG_08005 (FtsW) [XLX16515.1]
  ACK2WG_11710 (FtsW) [XLX13446.1]
  ACK2WG_08195 (SpovE) [XLX16552.1]
  ACK2WG_11715 (RodA) [XLX13447.1]
  ACK2WG_19370 [XLX14841.1]
GT122
  ACK2WG_17395 (EpsG) [XLX14472.1]
GTnc
  ACK2WG_04025 [XLX15806.1]
  ACK2WG_04015 [XLX16940.1]
  ACK2WG_19235 [XLX14814.1]
PL1
  ACK2WG_04135 [XLX15827.1]
  ACK2WG_09980 [XLX16884.1]
PL3
  ACK2WG_17720 (PelC) [XLX14532.1]
PL9
  ACK2WG_18510 [XLX14681.1]
PL11
  ACK2WG_03900 (RhgX) [XLX15783.1]
  ACK2WG_03895 (RhgW) [XLX15782.1]
PL26
  ACK2WG_03915 [XLX15786.1]
CE4
  ACK2WG_02955 [XLX15616.1]
  ACK2WG_04330 (PdaA) [XLX15861.1]
  ACK2WG_06545 (PdaC) [XLX16236.1]
  ACK2WG_08945 [XLX16699.1]
  ACK2WG_05280 [XLX16012.1]
  ACK2WG_00870 (PdaB) [XLX15265.1]
CE7
  ACK2WG_01795 (CaH) [XLX15414.1]
CE9
  ACK2WG_17750 (NagA) [XLX14538.1]
CE12
  ACK2WG_19910 [XLX14941.1]
  ACK2WG_03905 [XLX15784.1]
  ACK2WG_03880 (RhgT) [XLX15779.1]
CE14
  ACK2WG_11110 (Bshb1) [XLX13334.1]
CEnc
  ACK2WG_13235 [XLX13730.1]
AA10
  ACK2WG_10095 [XLX16902.1]
CBM34+GH13
  ACK2WG_17550 [XLX14500.1]
CBM48+GH13
  ACK2WG_15425 (GlgB) [XLX14131.1]
CBM50
  ACK2WG_11385 [XLX13386.1]
  ACK2WG_13860 (SafA) [XLX13837.1]
  ACK2WG_07610 [XLX16976.1]
  ACK2WG_14005 [XLX13864.1]
  ACK2WG_06870 [XLX16298.1]
  ACK2WG_12970 [XLX13685.1]
  ACK2WG_06730 [XLX16272.1]
  ACK2WG_06935 [XLX16310.1]
  ACK2WG_07455 (YkvP) [XLX16410.1]
  ACK2WG_07460 [XLX16411.1]
CBM50+CBM50
  ACK2WG_10355 [XLX13190.1]
CBM50+CBM50+CBM50
  ACK2WG_05155 [XLX15989.1]
CBM50+CBM50+CBM50+CBM50
  ACK2WG_10445 (CwlS) [XLX13207.1]
CBM50+CBM50+CBM50+CBM50+CBM50
  ACK2WG_05130 [XLX15984.1]
CBM50+CBM50+GH18
  ACK2WG_03235 [XLX15666.1]
  ACK2WG_00110 [XLX15127.1]
CBM63
  ACK2WG_09970 (ExlX) [XLX16882.1]
CBM68+CBM48+GH13
  ACK2WG_14900 (PulA) [XLX14032.1]

The entry described above is Bacillus spizizenii 29-4.